Vitamin B6 metabolism - Numenius arquata (Eurasian curlew)
KEGG pathway narq00750
Organism: Numenius arquata (Eurasian curlew) (Eukaryotes > Animals > Birds > other Neoaves)
The steps and any description are KEGG's general ones. This genome's genes are matched to them by orthology.
Only part of this genome's gene assignments is listed here.
Class: Metabolism > Metabolism of cofactors and vitamins

Reactions
2-Oxo-3-hydroxy-4-phosphobutanoate <=> O-Phospho-4-hydroxy-L-threonine. O-Phospho-4-hydroxy-L-threonine + 2-Oxoglutarate <=> 2-Oxo-3-hydroxy-4-phosphobutanoate + L-Glutamate (R05085, EC 2.6.1.52). Catalysed by phosphoserine aminotransferase: PSAT1 (141477094).
Pyridoxal => Pyridoxal phosphate. ATP + Pyridoxal <=> ADP + Pyridoxal phosphate (R00174, EC 2.7.1.35). Catalysed by pyridoxine kinase: PDXK (141466920).
Pyridoxal phosphate => Pyridoxal. Pyridoxal phosphate + H2O <=> Pyridoxal + Orthophosphate (R00173, EC 3.1.3.74). Catalysed by pyridoxal phosphatase: PDXP (141479695); pyridoxal phosphate phosphatase PHOSPHO2: PHOSPHO2 (141463154).
Pyridoxine => Pyridoxine phosphate. ATP + Pyridoxine <=> ADP + Pyridoxine phosphate (R01909, EC 2.7.1.35). Catalysed by pyridoxine kinase: PDXK.
Pyridoxine phosphate => Pyridoxine. Pyridoxine + Orthophosphate <=> Pyridoxine phosphate + H2O (R01911, EC 3.1.3.74). Catalysed by pyridoxal phosphatase: PDXP; pyridoxal phosphate phosphatase PHOSPHO2: PHOSPHO2.
Pyridoxamine => Pyridoxamine phosphate. ATP + Pyridoxamine <=> ADP + Pyridoxamine phosphate (R02493, EC 2.7.1.35). Catalysed by pyridoxine kinase: PDXK.
Pyridoxamine phosphate => Pyridoxamine. Pyridoxamine + Orthophosphate <=> Pyridoxamine phosphate + H2O (R02494, EC 3.1.3.74). Catalysed by pyridoxal phosphatase: PDXP; pyridoxal phosphate phosphatase PHOSPHO2: PHOSPHO2.
